MapMan bin: Protein homeostasis > ubiquitin-proteasome system > ubiquitin-fold protein conjugation > SUMO conjugation (sumoylation) > SUMO E3 ligase activities > E3 ligase (SIZ1)
Species: Lotus japonicus
Database: MapMan bin assignment (MapMan store resource 543)
Identifier: 19.2.2.2.4.1
Parent bin: Protein homeostasis > ubiquitin-proteasome system > ubiquitin-fold protein conjugation > SUMO conjugation (sumoylation) > SUMO E3 ligase activities

Genes assigned to this bin (2):
- lotjagi2g1v0362700
- lotjagi3g1v0159600
